Nucleotide interconversion in Lachnospiraceae nov ERR1022380
Subsystem of AGORA2 Lachnospiraceae nov ERR1022380, a genome-scale metabolic model of Lachnospiraceae nov ERR1022380, version 2.01. It holds 48 reactions and 39 genes.
Reactions are grouped by the subsystem they have in other AGORA2 strains.

1. Adenylate Kinase, EC 2.7.4.3
   AMP + ATP ⇌ 2 ADP  (cytoplasm)
   Genes: ERR1022380.contigs.RAST.CDS.4177

2. Adenylate Cyclase, EC 4.6.1.1
   ATP → 3,5-cyclic AMP(1-) + Diphosphate  (cytoplasm)
   Genes: ERR1022380.contigs.RAST.CDS.2429 or ERR1022380.contigs.RAST.CDS.3716 or ERR1022380.contigs.RAST.CDS.2429 or ERR1022380.contigs.RAST.CDS.3716

3. ADPribose Diphosphatase, EC 3.6.1.13
   ADPribose + H2O → AMP + 2 H+ + alpha-D-Ribose 5-phosphate  (cytoplasm)
   Genes: ERR1022380.contigs.RAST.CDS.1993

4. Adenylosuccinate Synthase, EC 6.3.4.4
   L-aspartate + GTP + IMP → N6-(1,2-Dicarboxyethyl)-AMP + GDP + 2 H+ + phosphate  (cytoplasm)
   Genes: ERR1022380.contigs.RAST.CDS.2505

5. 3, 5-Bisphosphate Nucleotidase, EC 3.1.3.7, 3.1.3.97
   H2O + adenosine 3,5-bismonophosphate(4-) → AMP + phosphate  (cytoplasm)

6. ATPcytidine 5-Phosphotransferase, EC 2.7.1.213, 2.7.1.48
   ATP + Cytidine → ADP + CMP + H+  (cytoplasm)
   Genes: ERR1022380.contigs.RAST.CDS.2177

7. cytidine kinase (GTP), EC 2.7.1.213, 2.7.1.48
   Cytidine + GTP → CMP + GDP + H+  (cytoplasm)
   Genes: ERR1022380.contigs.RAST.CDS.2177

8. ITPcytidine 5-phosphotransferase, EC 2.7.4.14
   Cytidine + ITP(3-) → CMP + H+ + IDP(3-)  (cytoplasm)
   Genes: ERR1022380.contigs.RAST.CDS.752 or ERR1022380.contigs.RAST.CDS.2254 or ERR1022380.contigs.RAST.CDS.2218 or ERR1022380.contigs.RAST.CDS.1111 or ERR1022380.contigs.RAST.CDS.1915 or ERR1022380.contigs.RAST.CDS.691 or ERR1022380.contigs.RAST.CDS.2819

9. Cytidylate Kinase (CMP), EC 2.7.4.14, 2.7.4.25
   ATP + CMP ⇌ ADP + CDP  (cytoplasm)
   Genes: ERR1022380.contigs.RAST.CDS.2254 or ERR1022380.contigs.RAST.CDS.1915 or ERR1022380.contigs.RAST.CDS.2218 or ERR1022380.contigs.RAST.CDS.1111 or ERR1022380.contigs.RAST.CDS.2819 or ERR1022380.contigs.RAST.CDS.691 or ERR1022380.contigs.RAST.CDS.752

10. Nucleoside-Diphosphate Kinase (ATP:CDP), EC 2.7.4.6
   ATP + CDP ⇌ ADP + CTP  (cytoplasm)

11. dCTP deaminase, EC 3.5.4.13
   CTP + H2O + H+ → Ammonium + UTP  (cytoplasm)
   Genes: ERR1022380.contigs.RAST.CDS.522

12. CTP Synthase (NH3), EC 6.3.4.2
   ATP + Ammonium + UTP → ADP + CTP + 2 H+ + phosphate  (cytoplasm)
   Genes: ERR1022380.contigs.RAST.CDS.2028

13. ribonucleoside-triphosphate reductase (CTP), EC 1.17.4.2
   CTP + Reduced thioredoxin → dCTP + H2O + Oxidized thioredoxin  (cytoplasm)
   Genes: ERR1022380.contigs.RAST.CDS.2999 or ERR1022380.contigs.RAST.CDS.2618 or ERR1022380.contigs.RAST.CDS.4427

14. dCTP deaminase, EC 3.5.4.13
   dCTP + H2O + H+ → dUTP + Ammonium  (cytoplasm)
   Genes: ERR1022380.contigs.RAST.CDS.522

15. Nucleoside-Diphosphate Kinase (ATP:dUDP), EC 2.7.4.6
   ATP + dUDP ⇌ ADP + dUTP  (cytoplasm)

16. UTPcytidine 5-phosphotransferase, EC 2.7.1.48
   Cytidine + UTP → CMP + H+ + UDP  (cytoplasm)
   Genes: ERR1022380.contigs.RAST.CDS.2177

17. ribonucleoside-triphosphate reductase (UTP), EC 1.17.4.2
   Reduced thioredoxin + UTP → dUTP + H2O + Oxidized thioredoxin  (cytoplasm)
   Genes: ERR1022380.contigs.RAST.CDS.2618 or ERR1022380.contigs.RAST.CDS.2999 or ERR1022380.contigs.RAST.CDS.4427

18. Ribonucleoside-Diphosphate Reductase (CDP), EC 1.17.4.1
   CDP + Reduced thioredoxin → dCDP + H2O + Oxidized thioredoxin  (cytoplasm)
   Genes: ERR1022380.contigs.RAST.CDS.1424 or ERR1022380.contigs.RAST.CDS.1423

19. Cytidylate Kinase (dCMP), EC 2.7.4.13, 2.7.4.14, 2.7.4.25
   ATP + dCMP ⇌ ADP + dCDP  (cytoplasm)
   Genes: ERR1022380.contigs.RAST.CDS.2218 or ERR1022380.contigs.RAST.CDS.2254 or ERR1022380.contigs.RAST.CDS.1111 or ERR1022380.contigs.RAST.CDS.1915 or ERR1022380.contigs.RAST.CDS.691 or ERR1022380.contigs.RAST.CDS.2819 or ERR1022380.contigs.RAST.CDS.752

20. Deoxyguanylate Kinase (dGMP:ATP), EC 2.7.4.12, 2.7.4.13, 2.7.4.8
   ATP + dGMP ⇌ ADP + dGDP  (cytoplasm)
   Genes: ERR1022380.contigs.RAST.CDS.1408 or ERR1022380.contigs.RAST.CDS.3829

21. DTMP Kinase, EC 2.7.4.12, 2.7.4.13, 2.7.4.9
   ATP + dTMP → ADP + dTDP  (cytoplasm)

22. Nucleoside-Diphosphate Kinase (ATP:dTDP), EC 2.7.4.6
   ATP + dTDP ⇌ ADP + dTTP  (cytoplasm)

23. Deoxyuridine Phosphorylase, EC 2.4.2.1, 2.4.2.2, 2.4.2.3, 2.4.2.4
   Deoxyuridine + phosphate ⇌ 2-Deoxy-D-ribose 1-phosphate + uracil  (cytoplasm)
   Genes: ERR1022380.contigs.RAST.CDS.2624 or ERR1022380.contigs.RAST.CDS.1439 or ERR1022380.contigs.RAST.CDS.242

24. IMP Dehydrogenase, EC 1.1.1.205
   H2O + IMP + NAD+ → H+ + NADH + Xanthosine 5-phosphate  (cytoplasm)
   Genes: ERR1022380.contigs.RAST.CDS.191 or ERR1022380.contigs.RAST.CDS.3664 or ERR1022380.contigs.RAST.CDS.1884

25. GMP Synthase, EC 6.3.5.2
   ATP + L-glutamine + H2O + Xanthosine 5-phosphate → AMP + L-glutamate + GMP + 2 H+ + Diphosphate  (cytoplasm)
   Genes: ERR1022380.contigs.RAST.CDS.3398 or ERR1022380.contigs.RAST.CDS.3377 or ERR1022380.contigs.RAST.CDS.3948

26. Guanylate Kinase (GMP:ATP), EC 2.7.4.8
   ATP + GMP ⇌ ADP + GDP  (cytoplasm)
   Genes: ERR1022380.contigs.RAST.CDS.3829 or ERR1022380.contigs.RAST.CDS.1408

27. guanylate kinase (GMPdATP), EC 2.7.4.8
   dATP + GMP ⇌ dADP + GDP  (cytoplasm)
   Genes: ERR1022380.contigs.RAST.CDS.1408 or ERR1022380.contigs.RAST.CDS.3829

28. ATP:AMP Phosphotransferase Ec:2.7.4.11
   ATP + dAMP(2-) ⇌ ADP + dADP  (cytoplasm)
   Genes: ERR1022380.contigs.RAST.CDS.4177

29. 5-Nucleotidase (GMP), EC 3.1.3.5
   GMP + H2O → Guanosine + phosphate  (cytoplasm)
   Genes: ERR1022380.contigs.RAST.CDS.3112

30. Guanosine ribohydrolase, EC 3.2.2.1
   Guanosine + H2O → Guanine + D-ribose  (cytoplasm)
   Genes: ERR1022380.contigs.RAST.CDS.384 or ERR1022380.contigs.RAST.CDS.2107

31. 5-Nucleotidase (XMP), EC 3.1.3.5
   H2O + Xanthosine 5-phosphate → phosphate + xanthosine  (cytoplasm)
   Genes: ERR1022380.contigs.RAST.CDS.3112

32. Purine-Nucleoside Phosphorylase (Xanthosine), EC 2.4.2.-, 2.4.2.1
   phosphate + xanthosine ⇌ alpha-D-Ribose 1-phosphate + Xanthine  (cytoplasm)
   Genes: ERR1022380.contigs.RAST.CDS.1439 or ERR1022380.contigs.RAST.CDS.2624

33. Purine-Nucleoside Phosphorylase (Adenosine), EC 2.4.2.1
   Adenosine + phosphate ⇌ Adenine + alpha-D-Ribose 1-phosphate  (cytoplasm)
   Genes: ERR1022380.contigs.RAST.CDS.1439 or ERR1022380.contigs.RAST.CDS.2624

34. adenine deaminase, EC 3.5.4.2
   Adenine + H2O + H+ → Hypoxanthine + Ammonium  (cytoplasm)
   Genes: ERR1022380.contigs.RAST.CDS.1432

35. hypoxanthine dehydrogenase, EC 1.17.1.4
   H2O + Hypoxanthine + NAD+ → H+ + NADH + Xanthine  (cytoplasm)
   Genes: ERR1022380.contigs.RAST.CDS.2164 or ERR1022380.contigs.RAST.CDS.4320 or ERR1022380.contigs.RAST.CDS.2163

36. Xanthosine hydrolase, EC 3.2.2.8
   H2O + xanthosine → D-ribose + Xanthine  (cytoplasm)
   Genes: ERR1022380.contigs.RAST.CDS.384 or ERR1022380.contigs.RAST.CDS.2107

37. Inosine hydrolase, EC 3.2.2.8
   H2O + Inosine → Hypoxanthine + D-ribose  (cytoplasm)
   Genes: ERR1022380.contigs.RAST.CDS.384 or ERR1022380.contigs.RAST.CDS.2107

38. Nucleoside-Diphosphate Kinase (ATP:GDP), EC 2.7.4.6
   ATP + GDP ⇌ ADP + GTP  (cytoplasm)

39. 5-Nucleotidase (dAMP), EC 3.1.3.5, 3.1.3.89
   dAMP(2-) + H2O → 2-deoxyadenosine + phosphate  (cytoplasm)
   Genes: ERR1022380.contigs.RAST.CDS.3112

40. 5-Nucleotidase (AMP), EC 3.1.3.5
   AMP + H2O → Adenosine + phosphate  (cytoplasm)
   Genes: ERR1022380.contigs.RAST.CDS.3112

41. 5-Nucleotidase (dGMP), EC 3.1.3.5, 3.1.3.89
   dGMP + H2O → Deoxyguanosine + phosphate  (cytoplasm)
   Genes: ERR1022380.contigs.RAST.CDS.3112

42. Ribonucleoside-Diphosphate Reductase (ADP), EC 1.17.4.1
   ADP + Reduced thioredoxin → dADP + H2O + Oxidized thioredoxin  (cytoplasm)
   Genes: ERR1022380.contigs.RAST.CDS.1424 or ERR1022380.contigs.RAST.CDS.1423

43. Ribonucleoside-Diphosphate Reductase (GDP), EC 1.17.4.1
   GDP + Reduced thioredoxin → dGDP + H2O + Oxidized thioredoxin  (cytoplasm)
   Genes: ERR1022380.contigs.RAST.CDS.1424 or ERR1022380.contigs.RAST.CDS.1423

44. Ribonucleoside-Diphosphate Reductase (UDP), EC 1.17.4.1
   Reduced thioredoxin + UDP → dUDP + H2O + Oxidized thioredoxin  (cytoplasm)
   Genes: ERR1022380.contigs.RAST.CDS.1424 or ERR1022380.contigs.RAST.CDS.1423

45. ribonucleoside-triphosphate reductase (ATP), EC 1.17.4.2
   ATP + Reduced thioredoxin → dATP + H2O + Oxidized thioredoxin  (cytoplasm)
   Genes: ERR1022380.contigs.RAST.CDS.2999 or ERR1022380.contigs.RAST.CDS.2618 or ERR1022380.contigs.RAST.CDS.4427

46. ribonucleoside-triphosphate reductase (GTP), EC 1.17.4.2
   GTP + Reduced thioredoxin → dGTP + H2O + Oxidized thioredoxin  (cytoplasm)
   Genes: ERR1022380.contigs.RAST.CDS.4427 or ERR1022380.contigs.RAST.CDS.2999 or ERR1022380.contigs.RAST.CDS.2618

47. Nucleoside triphosphate tripolyhydrolase, EC 3.1.5.1
   dGTP + H2O → Deoxyguanosine + triphosphate(5-)  (cytoplasm)
   Genes: ERR1022380.contigs.RAST.CDS.2172

48. adenylate kinase (Inorganic triphosphate), EC 2.7.4.3
   AMP + triphosphate(5-) ⇌ ADP + Diphosphate  (cytoplasm)
   Genes: ERR1022380.contigs.RAST.CDS.4177